Glycogen biosynthesis in Mesorhizobium hawassense

Class: Glycan biosynthesis. Proteins placed by automatic annotation (unreviewed entries).

Member: glucose-1-phosphate adenylyltransferase (EC 2.7.7.27). Genes: glgC (DPM33_03380, A0A330HZG9)
  alpha-D-glucose 1-phosphate + ATP + H(+) = ADP-alpha-D-glucose + diphosphate [RHEA:12120]
Member: starch synthase (EC 2.4.1.21). Genes: glgA (DPM33_03385, A0A330HWX3)
  [(1->4)-alpha-D-glucosyl](n) + ADP-alpha-D-glucose = [(1->4)-alpha-D-glucosyl](n+1) + ADP + H(+) [RHEA:18189]
Other members. Genes: glgB (DPM33_03375, A0A330I050)
